# Dihydroxyacetone phosphate acyltransferase and Alkyldihydroxyacetonephosphate synthase

Organism: Caenorhabditis elegans

## Subunits
Probable glycerol-3-phosphate acyltransferase, mitochondrial (acl-6, UniProt Q22949), 2 copies, EC 2.3.1.15
Alkyldihydroxyacetonephosphate synthase (ads-1, UniProt O45218), EC 2.5.1.26. Catalyzes the exchange of an acyl for a long-chain alkyl group and the formation of the ether bond in the biosynthesis of ether phospholipids.

## Reactions catalysed
Eicosanoyl-CoA + Dihydroxyacetone phosphate => DHAP(18:0) + Coenzyme A
DHAP(18:0) + Octadecanol => DHAP(18:0e) + Stearic acid